Organism: Idiomarina fontislapidosi. Proteins placed by automatic annotation (unreviewed entries).

Sub-pathway: pyridoxal 5'-phosphate from pyridoxine 5'-phosphate
Step 1 of 1: pyridoxal 5'-phosphate synthase (EC 1.4.3.5). Genes: pdxH (CWE25_11225, A0A432XRE2)
  pyridoxine 5'-phosphate + O2 = pyridoxal 5'-phosphate + H2O2 [RHEA:15149]
  pyridoxamine 5'-phosphate + O2 + H2O = pyridoxal 5'-phosphate + H2O2 + NH4(+) [RHEA:15817]

Pathway: pyridoxal 5'-phosphate salvage (cofactor metabolism) in Idiomarina fontislapidosi.
